Dimethylallyl diphosphate biosynthesis in Skermanella aerolata

Class: Isoprenoid biosynthesis. Proteins placed by automatic annotation (unreviewed entries).

Sub-pathway: dimethylallyl diphosphate from (2E)-4-hydroxy-3-methylbutenyl diphosphate
Step 1 of 1: 4-hydroxy-3-methylbut-2-enyl diphosphate reductase (EC 1.17.7.4). Genes: ispH2 (SAE02_34850, A0A512DSA8), ispH (SAE02_62140, A0A512E012)
  dimethylallyl diphosphate + 2 oxidized [2Fe-2S]-[ferredoxin] + H2O = (2E)-4-hydroxy-3-methylbut-2-enyl diphosphate + 2 reduced [2Fe-2S]-[ferredoxin] + 2 H(+) [RHEA:24825]
  isopentenyl diphosphate + 2 oxidized [2Fe-2S]-[ferredoxin] + H2O = (2E)-4-hydroxy-3-methylbut-2-enyl diphosphate + 2 reduced [2Fe-2S]-[ferredoxin] + 2 H(+) [RHEA:24488]
